Pathway: Pentose and glucuronate interconversions - Sphingomonas psychrotolerans
KEGG pathway sphc00040
Organism: Sphingomonas psychrotolerans (Prokaryotes > Bacteria > Alphaproteobacteria > Sphingomonas)
Projected from a reference pathway through KEGG orthologs, so not all of it need apply to this organism.
Class: Metabolism > Carbohydrate metabolism

[Glucuronate degradation, glucuronate => pyruvate + glyceraldehyde-3P (module M00061, complete in this genome)]
1) D-Glucuronate <=> D-Fructuronate (R01482, EC 5.3.1.12). Catalysed by glucuronate isomerase: CVN68_00430, CVN68_16945.
2) D-Fructuronate <=> D-Mannonate. D-Mannonate + NAD+ <=> D-Fructuronate + NADH + H+ (R02454, EC 1.1.1.57). Catalysed by fructuronate reductase: CVN68_13410.
3) D-Mannonate <=> 2-Dehydro-3-deoxy-D-gluconate. D-Mannonate <=> 2-Dehydro-3-deoxy-D-gluconate + H2O (R05606, EC 4.2.1.8). Catalysed by mannonate dehydratase: CVN68_04500.
4) 2-Dehydro-3-deoxy-D-gluconate <=> 2-Dehydro-3-deoxy-6-phospho-D-gluconate. ATP + 2-Dehydro-3-deoxy-D-gluconate <=> ADP + 2-Dehydro-3-deoxy-6-phospho-D-gluconate (R01541, EC 2.7.1.45). Catalysed by 2-dehydro-3-deoxygluconokinase: CVN68_00445.
5) 2-Dehydro-3-deoxy-6-phospho-D-gluconate <=> Pyruvate + D-Glyceraldehyde 3-phosphate. 2-Dehydro-3-deoxy-6-phospho-D-gluconate <=> D-Glyceraldehyde 3-phosphate + Pyruvate (R05605, EC 4.1.2.14). Catalysed by 2-dehydro-3-deoxyphosphogluconate aldolase / (4S)-4-hydroxy-2-oxoglutarate aldolase: CVN68_05585.

[Further reactions]
- UDP-glucose <=> UDP-glucuronate. UDP-glucose + H2O + 2 NAD+ <=> UDP-glucuronate + 2 NADH + 2 H+ (R00286, EC 1.1.1.22). Catalysed by UDPglucose 6-dehydrogenase: CVN68_00360, CVN68_21780.
- beta-D-Glucuronoside => D-Glucuronate. H2O + beta-D-Glucuronoside <=> D-Glucuronate + Alcohol (R01478, EC 3.2.1.31). Catalysed by beta-glucuronidase: CVN68_18110.
- Pectin => Pectate. Pectin + n H2O <=> n Methanol + Pectate (R02362, EC 3.1.1.11). Catalysed by pectinesterase: CVN68_09530.
- D-Glucose 1-phosphate => UDP-glucose. UTP + D-Glucose 1-phosphate <=> Diphosphate + UDP-glucose (R00289, EC 2.7.7.9). Catalysed by UTP--glucose-1-phosphate uridylyltransferase: galU (CVN68_00365), galU (CVN68_21995).
- D-Galacturonate <=> D-Tagaturonate (R01983, EC 5.3.1.12). Catalysed by glucuronate isomerase: CVN68_00430, CVN68_16945.
- D-Altronate => 2-Dehydro-3-deoxy-D-gluconate. D-Altronate <=> 2-Dehydro-3-deoxy-D-gluconate + H2O (R01540, EC 4.2.1.7). Catalysed by altronate hydrolase: CVN68_00405; altronate dehydratase small subunit: CVN68_16930; altronate dehydratase large subunit: CVN68_16935.
- D-Xylose => D-Xylonolactone. D-Xylose + NAD+ <=> D-Xylonolactone + NADH + H+ (R01429, EC 1.1.1.175). Catalysed by D-xylose 1-dehydrogenase: CVN68_09045.
- D-Xylonolactone <=> D-Xylonate. D-Xylonolactone + H2O <=> D-Xylonate (R02427, EC 3.1.1.110). Catalysed by xylono-1,5-lactonase: CVN68_09050.
- D-Xylonate <=> 2-Dehydro-3-deoxy-D-xylonate. D-Xylonate <=> 2-Dehydro-3-deoxy-D-xylonate + H2O (R02429, EC 4.2.1.82). Catalysed by xylonate dehydratase: CVN68_09080, CVN68_09265, CVN68_10735.
- 2,5-Dioxopentanoate => 2-Oxoglutarate. 2,5-Dioxopentanoate + NADP+ + H2O <=> 2-Oxoglutarate + NADPH + H+ (R00264, EC 1.2.1.26). Catalysed by 2,5-dioxopentanoate dehydrogenase: CVN68_16055.
- D-Xylose <=> D-Xylulose (R01432, EC 5.3.1.5). Catalysed by xylose isomerase: CVN68_12615.
- 4-(4-Deoxy-alpha-D-gluc-4-enuronosyl)-D-galacturonate => 5-Dehydro-4-deoxy-D-glucuronate. 4-(4-Deoxy-alpha-D-gluc-4-enuronosyl)-D-galacturonate <=> 2 5-Dehydro-4-deoxy-D-glucuronate (R04382, EC 4.2.2.6). Catalysed by oligogalacturonide lyase: CVN68_10845.
- 5-Dehydro-4-deoxy-D-glucuronate <=> (4S)-4,6-Dihydroxy-2,5-dioxohexanoate (R04383, EC 5.3.1.17). Catalysed by 4-deoxy-L-threo-5-hexosulose-uronate ketol-isomerase: CVN68_00400, CVN68_00435.
- Digalacturonate => 4-Deoxy-L-threo-hex-4-enopyranuronate. Digalacturonate <=> 4-Deoxy-L-threo-hex-4-enopyranuronate + D-Galacturonate (R13198, EC 4.2.2.6). Catalysed by oligogalacturonide lyase: CVN68_10845.
- 2-Dehydro-3-deoxy-D-gluconate <=> (4S)-4,6-Dihydroxy-2,5-dioxohexanoate. 2-Dehydro-3-deoxy-D-gluconate + NAD+ <=> (4S)-4,6-Dihydroxy-2,5-dioxohexanoate + NADH + H+ (R01542, EC 1.1.1.127). Catalysed by 2-dehydro-3-deoxy-D-gluconate 5-dehydrogenase: kduD (CVN68_00440).
- D-Ribulose 5-phosphate <=> D-Xylulose 5-phosphate (R01529, EC 5.1.3.1). Catalysed by ribulose-phosphate 3-epimerase: CVN68_15355.

[Compounds on the reference map, across all species]
Pyruvate; 2-Oxoglutarate; UDP-glucose; D-Glucose 1-phosphate; Glycerone phosphate; Glycerol; UDP-glucuronate; D-Xylose; D-Glucuronate; D-Ribulose 5-phosphate; 2-Dehydro-3-deoxy-D-gluconate; D-Arabinose; D-Xylulose 5-phosphate; L-Arabinose; Glycolaldehyde; D-Ribulose; D-Xylulose; L-Xylulose; D-Galacturonate; Xylitol; 2,5-Dioxopentanoate; Pectate; Ribitol; D-Lyxose; D-Xylonate; L-Ribulose; D-Mannonate; L-Arabitol; D-Tagaturonate; 3-Dehydro-L-gulonate; Pectin; CDP-ribitol; L-Gulonate; D-Altronate; D-Fructuronate; D-Ribitol 5-phosphate; L-Ribulose 5-phosphate; L-Lyxose; D-Arabitol; D-Xylonolactone; Digalacturonate; L-Glyceraldehyde; D-Xylono-1,4-lactone; beta-D-Glucuronoside; L-Xylulose 5-phosphate; 2-Dehydro-3-deoxy-D-xylonate; 5-Dehydro-4-deoxy-D-glucuronate; (4S)-4,6-Dihydroxy-2,5-dioxohexanoate; (4R,5S)-4,5,6-Trihydroxy-2,3-dioxohexanoate; D-Glucuronate 1-phosphate; L-Xylonate; L-Lyxonate; 4-(4-Deoxy-alpha-D-gluc-4-enuronosyl)-D-galacturonate; L-Xylulose 1-phosphate; 3-Dehydro-L-gulonate 6-phosphate; L-Galactonate; 2-Dehydro-3-deoxy-L-galactonate; D-Ribulose 1-phosphate; 4-Deoxy-L-threo-hex-4-enopyranuronate

[Modules complete in this genome]
- Glucuronate degradation, glucuronate => pyruvate + glyceraldehyde-3P (M00061)

[Related pathways]
- Glycolysis / Gluconeogenesis; Citrate cycle (TCA cycle); Pentose phosphate pathway; Galactose metabolism; Ascorbate and aldarate metabolism; Amino sugar and nucleotide sugar metabolism; Glycerolipid metabolism; Inositol phosphate metabolism; Riboflavin metabolism
